Organism: Oryza sativa Japonica Group
Source: MapMan bin assignment (MapMan store resource 541)

Genes assigned to this bin (1):
- LOC4336813 (uncharacterized LOC4336813)

MapMan bin: Protein modification > glycosylation > N-linked glycosylation > dolichol-phosphate-linked oligosaccharide precursor assembly > alpha-1,3/1,6-mannosyltransferase (ALG2)
Identifier: 18.1.1.4.4
Parent bin: Protein modification > glycosylation > N-linked glycosylation > dolichol-phosphate-linked oligosaccharide precursor assembly
